Organism: Hordeum vulgare
Source: MapMan bin assignment (PLAZA 5.0)

Genes assigned to this bin (3):
- Horvu_MOREX_4H01G243200
- Horvu_MOREX_6H01G190600
- Horvu_MOREX_7H01G694000

MapMan bin: Protein modification > lipidation > Cys-linked S-acylation > protein S-acyltransferase
Identifier: 18.3.3.1
Parent bin: Protein modification > lipidation > Cys-linked S-acylation
